EMBL GEMs Thalassobacillus devorans MSP14: Tyrosine, Tryptophan, and Phenylalanine Metabolism
Organism: Thalassobacillus devorans MSP14
20 reactions and 24 genes.
The model file names no subsystems; reactions are grouped by the subsystem or pathway that their identifiers have in BiGG, VMH, KEGG or MetaCyc, so a group may be only a fragment of its pathway.

reaction | equation | compartment | EC | gene rule | PMID
DDPA: 3-deoxy-D-arabino-heptulosonate 7-phosphate synthetase | D-Erythrose 4-phosphate + H2O + Phosphoenolpyruvate → 2-Dehydro-3-deoxy-D-arabino-heptonate 7-phosphate + Phosphate | cytosol | 2.5.1.54 | WP_028783483.1 | -
DHQS: 3-dehydroquinate synthase | 2-Dehydro-3-deoxy-D-arabino-heptonate 7-phosphate → 3-Dehydroquinate + Phosphate | cytosol | 4.2.3.4 | WP_028783033.1 or WP_028783195.1 | -
DHQTi: 3-dehydroquinate dehydratase, irreversible | 3-Dehydroquinate → 3-Dehydroshikimate + H2O | cytosol | 4.2.1.10 | WP_028783182.1 | -
SHK3Dr: Shikimate dehydrogenase | 3-Dehydroshikimate + H+ + NADPH ⇌ NADP+ + Shikimate | cytosol | 1.1.1.282 | WP_028783284.1 | -
SHKK: Shikimate kinase | ATP + Shikimate → ADP + H+ + Shikimate 5-phosphate | cytosol | 2.7.1.71 | WP_028783195.1 | -
PSCVT: 3-phosphoshikimate 1-carboxyvinyltransferase | Phosphoenolpyruvate + Shikimate 5-phosphate ⇌ 5-O-(1-Carboxyvinyl)-3-phosphoshikimate + Phosphate | cytosol | 2.5.1.19 | WP_037985953.1 | -
CHORS: Chorismate synthase | 5-O-(1-Carboxyvinyl)-3-phosphoshikimate → Chorismate + Phosphate | cytosol | 4.2.3.5 | WP_028783034.1 | -
ANS: Anthranilate synthase | Chorismate + L-Glutamine → Anthranilate + L-Glutamate + H+ + Pyruvate | cytosol | 4.1.3.27 | WP_028784315.1 or WP_028784355.1 or (WP_028784930.1 and WP_028784936.1) | -
ANPRT: Anthranilate phosphoribosyltransferase | Anthranilate + 5-Phospho-alpha-D-ribose 1-diphosphate → Diphosphate + N-(5-Phospho-D-ribosyl)anthranilate | cytosol | 2.4.2.18 | WP_028784315.1 or WP_028784931.1 | -
PRAIi: Phosphoribosylanthranilate isomerase (irreversible) | N-(5-Phospho-D-ribosyl)anthranilate → 1-(2-Carboxyphenylamino)-1-deoxy-D-ribulose 5-phosphate | cytosol | 5.3.1.24 | WP_028784933.1 | -
IGPS: Indole-3-glycerol-phosphate synthase | 1-(2-Carboxyphenylamino)-1-deoxy-D-ribulose 5-phosphate + H+ → C'-(3-Indolyl)-glycerol 3-phosphate + CO2 + H2O | cytosol | 4.1.1.48 | WP_028784315.1 or WP_028784932.1 | -
TRPS1: Tryptophan synthase (indoleglycerol phosphate) | C'-(3-Indolyl)-glycerol 3-phosphate + L-Serine → Glyceraldehyde 3-phosphate + H2O + L-Tryptophan | cytosol | 4.2.1.20 | WP_028784934.1 and WP_028784935.1 | -
TRPAS2: Tryptophanase (L-tryptophan) | H2O + L-Tryptophan ⇌ Indole + Ammonium + Pyruvate | cytosol | 4.1.99.1 | - | -
TRPS2: Tryptophan synthase (indole) | Indole + L-Serine → H2O + L-Tryptophan | cytosol | 4.2.1.20 | WP_028784934.1 | -
PHETA1: Phenylalanine transaminase | 2-Oxoglutarate + L-Phenylalanine ⇌ L-Glutamate + Phenylpyruvate | cytosol | 2.6.1.9 | WP_028783031.1 or WP_028783705.1 or WP_028784504.1 or WP_051353056.1 | -
TYRTA: Tyrosine transaminase | 2-Oxoglutarate + L-Tyrosine ⇌ 3-(4-Hydroxyphenyl)pyruvate + L-Glutamate | cytosol | 2.6.1.1, 2.6.1.5, 2.6.1.57 | WP_028783031.1 or WP_028783705.1 or WP_028784504.1 or WP_051353056.1 | -
IOR3b: Indolepyruvate ferredoxin oxidoreductase (hydroxyphenylpyvurate) | 3-(4-Hydroxyphenyl)pyruvate + CoA + Ferredoxin (oxidized form 4:2) ⇌ CO2 + H+ + 4 Hydroxyphenylacetyl CoA C29H42N7O18P3S + Ferredoxin (reduced form 4:2) | cytosol | - | - | -
CHORM: Chorismate mutase | Chorismate → Prephenate | cytosol | 5.4.99.5 | WP_028783032.1 or WP_028783339.1 or WP_028783483.1 | -
PPND: Prephenate dehydrogenase | NAD+ + Prephenate → 3-(4-Hydroxyphenyl)pyruvate + CO2 + NADH | cytosol | 1.3.1.12 | WP_051353166.1 | -
PPNDH: Prephenate dehydratase | H+ + Prephenate → CO2 + H2O + Phenylpyruvate | cytosol | 4.2.1.91 | WP_028783338.1 | -